Organism: Mus musculus (translated from human by orthology)

Regulation collected from pathway and interaction resources:
1. Bub1 acts on [this gene product] [BioGRID, HPRD, PhosphoPoint; PMID 11352911]
2. Signalling regulators without a cited paper, each activates [this gene product]: Rcc1 [Wang]
3. Binding partners, no direction known: Ddx24 [HPRD, SPIKE; PMID 16169070]; Numa1 [HINT, IntAct; PMID 17172455, 35271311]

Target: Rae1
Identifier: Q8C570
Protein name: mRNA export factor